A KEGG organism pathway
Organism: Psychrobacillus psychrodurans (Prokaryotes > Bacteria > Bacilli > Psychrobacillus)
Genes are placed on KEGG's reference pathway by orthology. The organism may not use every step.

Interactions and regulation (reference wiring, genes placed by orthology):
Orthophosphate is linked to the complex of pstB + pstA + pstC + ACQCPR_11040 [pstS] (relation type not given).
Orthophosphoric monoester is linked to the complex of phnC + phnE/ACQCPR_01690 [phnE] + ACQCPR_01675 [phnD] (relation type not given).
L-Aspartate/L-Glutamate/L-Glutamine is linked to ACQCPR_03760 [peb1C] (relation type not given).
Bacitracin is linked to the complex of ACQCPR_04365 [bcrA] + ACQCPR_04370 [bcrB] (relation type not given).
Spermidine/Putrescine is linked to the complex of ACQCPR_05635 [potA] + ACQCPR_05630 [potB] + ACQCPR_05625 [potC] + ACQCPR_05620 [potD] (relation type not given).
Fe3+ is linked to the complex of ACQCPR_16880 [afuC] + ACQCPR_16885 [afuB] + ACQCPR_16890 [afuA] (relation type not given).
Molybdate is linked to the complex of modB + modA (relation type not given).
L-Cystine is linked to the complex of ACQCPR_18310 [tcyN] + ACQCPR_18305 [tcyM] + ACQCPR_18300 [tcyL] + ACQCPR_18295 [tcyK] (relation type not given).
Bacitracin is linked to the complex of ACQCPR_02465 [bceA]/ACQCPR_18720 [bceA]/ACQCPR_19095 [bceA] + ACQCPR_02470 [bceB]/ACQCPR_18715 [bceB]/ACQCPR_19090 [bceB] (relation type not given).
L-Arginine/L-Lysine/L-Histidine is linked to ACQCPR_03755 [artQ] (relation type not given).
Maltose/Maltodextrin is linked to ACQCPR_09715 [msmX] (relation type not given).
Betaine/Choline/L-Proline is linked to the complex of ACQCPR_01460 [proV]/ACQCPR_01700 [proV] + ACQCPR_01455 [proW]/ACQCPR_01705 [proW] + ACQCPR_01450 [proX]/ACQCPR_01710 [proX] (relation type not given).
Betaine/Choline/L-Proline is linked to the complex of ACQCPR_15665 [opuA] + ACQCPR_15655 [opuC] (relation type not given).
Galactose oligosaccharide/Cyclomaltodextrin/Maltodextrin is linked to the complex of ACQCPR_09715 [msmX] + ACQCPR_09035 [ganQ] + ACQCPR_09030 [ganP] + ACQCPR_09025 [cycB] (relation type not given).
L-Lysine is linked to the complex of ACQCPR_19550 [lysY] + ACQCPR_19555 [lysX1]/ACQCPR_19560 [lysX1] (relation type not given).
L-Valine/L-Leucine/L-Isoleucine is linked to the complex of ACQCPR_08415 [livF] + ACQCPR_08410 [livG] + ACQCPR_08405 [livM] + ACQCPR_08400 [livH] + ACQCPR_08395 [livK] (relation type not given).
Melibiose/Raffinose/Isomaltotriose is linked to the complex of ACQCPR_09715 [msmX] + ACQCPR_01960 [msmG] + ACQCPR_01950 [msmE] (relation type not given).
Mannitol/D-Sorbitol is linked to ACQCPR_09715 [msmX] (relation type not given).
D-Methionine is linked to the complex of ACQCPR_08320 [metN]/ACQCPR_13595 [metN]/ACQCPR_19700 [metN] + ACQCPR_08315 [metI]/ACQCPR_13590 [metI]/ACQCPR_19695 [metI] + ACQCPR_08325 [metQ]/ACQCPR_13585 [metQ]/ACQCPR_19690 [metQ] (relation type not given).
Sucrose/Maltose/alpha,alpha-Trehalose is linked to ACQCPR_09715 [msmX] (relation type not given).
Aldotetraouronic acid is linked to ACQCPR_04115 [lplA] (relation type not given).
Oligopeptide is linked to the complex of ACQCPR_05215 [oppF] + ACQCPR_05210 [oppD] + opp3C + opp3b + ACQCPR_05195 [oppA] (relation type not given).
Dipeptide/Heme/5-Aminolevulinate is linked to ACQCPR_15280 [dppA] (relation type not given).
Dipeptide is linked to the complex of ACQCPR_19295 [dppD] + ACQCPR_19300 [dppC] + ACQCPR_19305 [dppB1] + ACQCPR_19290 [dppE] (relation type not given).
N-Acetyl-D-glucosamine is linked to ACQCPR_01955 [ngcF] (relation type not given).
Nickel(2+) is linked to the complex of ACQCPR_09550 [nikE] + cntD + cntC + opp1B + cntA (relation type not given).
Cellobiose is linked to the complex of ACQCPR_09715 [msmX] + ACQCPR_13760 [cebG] + ACQCPR_13765 [cebF] + ACQCPR_13770 [cebE] (relation type not given).
alpha-1,5-L-Arabinobiose/alpha-1,5-L-Arabinotriose/alpha-1,5-L-Arabinotetraose is linked to ACQCPR_09715 [msmX] (relation type not given).
Chitobiose is linked to ACQCPR_09715 [msmX] (relation type not given).
Coelichelin/Fe-enterobactin is linked to the complex of ACQCPR_13855 [fagD] + ACQCPR_13850 [fepD] + ACQCPR_13840 [fepC] + ACQCPR_13845 [fepG] (relation type not given).
D-Glucose/D-Mannose is linked to ACQCPR_09715 [msmX] (relation type not given).
Adenosine/Inosine/Uridine is linked to the complex of ACQCPR_02090 [bmpA]/ACQCPR_06765 [bmpA] + ACQCPR_06780 [nupC] + ACQCPR_06770 [nupA] + ACQCPR_06775 [nupB] (relation type not given).
Zinc cation is linked to the complex of ACQCPR_11105 [znuC] + ACQCPR_11100 [znuB] + ACQCPR_12870 [znuA] (relation type not given).
D-Xylose is linked to xylF (relation type not given).
AI-2/D-Ribose/D-Xylose is linked to the complex of ACQCPR_03775 [rbsA]/ACQCPR_17040 [rbsA] + ACQCPR_03780 [rbsC]/ACQCPR_17035 [rbsC] + ACQCPR_03785 [rbsB] group (ACQCPR_03785 [rbsB], ACQCPR_15890 [rbsB], ACQCPR_16535 [rbsB], ACQCPR_17045 [rbsB]) (relation type not given).
Biotin is linked to ACQCPR_00945 [bioY]/ACQCPR_10055 [bioY] (relation type not given).
Biotin is linked to the complex of ACQCPR_01425 [ecfT]/ACQCPR_13895 [ecfT]/ACQCPR_18925 [ecfT] + ACQCPR_18935 [ecfA1] + ACQCPR_00945 [bioY]/ACQCPR_10055 [bioY] + ACQCPR_18930 [ecfA2] (relation type not given).
sn-Glycerol 3-phosphate is linked to the complex of ACQCPR_00755 [ugpC] + ACQCPR_00765 [ugpE] + ACQCPR_00760 [ugpA] + ACQCPR_00770 [ugpB] (relation type not given).

Genes:
modA (ACQCPR_08190): (GenBank) molybdate ABC transporter substrate-binding protein [K02020]
modB (ACQCPR_08195): (GenBank) molybdate ABC transporter permease subunit [K02018]
ACQCPR_16890: extracellular solute-binding protein [K02012]
ACQCPR_16885: ABC transporter permease [K02011]
ACQCPR_16880: ABC transporter ATP-binding protein [K02010; EC 7.2.2.7]
ACQCPR_05620: ABC transporter substrate-binding protein [K11069]
ACQCPR_05625: ABC transporter permease [K11070]
ACQCPR_05630: ABC transporter permease [K11071]
ACQCPR_05635: ABC transporter ATP-binding protein [K11072; EC 7.6.2.11]
ACQCPR_01450: ABC transporter substrate-binding protein [K02002]
ACQCPR_01710: glycine betaine ABC transporter substrate-binding protein [K02002]
ACQCPR_01455: ABC transporter permease [K02001]
ACQCPR_01705: ABC transporter permease [K02001]
ACQCPR_01460: glycine betaine/L-proline ABC transporter ATP-binding protein [K02000; EC 7.6.2.9]
ACQCPR_01700: quaternary amine ABC transporter ATP-binding protein [K02000; EC 7.6.2.9]
ACQCPR_15655: glycine betaine ABC transporter substrate-binding protein [K05845]
ACQCPR_15665: ABC transporter ATP-binding protein [K05847; EC 7.6.2.9]
ACQCPR_09715: ABC transporter ATP-binding protein [K10112; EC 7.5.2.-]
ACQCPR_09025: extracellular solute-binding protein [K15770]
ACQCPR_09030: carbohydrate ABC transporter permease [K15771]
ACQCPR_09035: sugar ABC transporter permease [K15772]
ACQCPR_01950: extracellular solute-binding protein [K10117]
ACQCPR_01960: carbohydrate ABC transporter permease [K10119]
ACQCPR_04115: extracellular solute-binding protein [K17318]
ACQCPR_01955: carbohydrate ABC transporter permease [K10201]
ACQCPR_13770: ABC transporter substrate-binding protein [K10240]
ACQCPR_13765: carbohydrate ABC transporter permease [K10241]
ACQCPR_13760: carbohydrate ABC transporter permease [K10242]
ACQCPR_16550: sugar ABC transporter substrate-binding protein [K10546]
ACQCPR_16540: sugar ABC transporter permease [K10547]
ACQCPR_16545: ATP-binding cassette domain-containing protein [K10548; EC 7.5.2.-]
ACQCPR_02090: BMP family lipoprotein [K07335]
ACQCPR_06765: BMP family lipoprotein [K07335]
ACQCPR_06775: ABC transporter permease [K23535]
ACQCPR_06780: ABC transporter permease [K23536]
ACQCPR_06770: ABC transporter ATP-binding protein [K23537]
ACQCPR_03785: ABC transporter substrate-binding protein [K10439]
ACQCPR_15890: substrate-binding domain-containing protein [K10439]
ACQCPR_16535: substrate-binding domain-containing protein [K10439]
ACQCPR_17045: substrate-binding domain-containing protein [K10439]
ACQCPR_03780: ABC transporter permease [K10440]
ACQCPR_17035: ABC transporter permease [K10440]
ACQCPR_03775: sugar ABC transporter ATP-binding protein [K10441; EC 7.5.2.7]
ACQCPR_17040: sugar ABC transporter ATP-binding protein [K10441; EC 7.5.2.7]
xylF (ACQCPR_16520): (GenBank) D-xylose ABC transporter substrate-binding protein [K10543]
ACQCPR_00770: ABC transporter substrate-binding protein [K05813]
ACQCPR_00760: carbohydrate ABC transporter permease [K05814]
ACQCPR_00765: carbohydrate ABC transporter permease [K05815]
ACQCPR_00755: ABC transporter ATP-binding protein [K05816; EC 7.6.2.10]
ACQCPR_11040: PstS family phosphate ABC transporter substrate-binding protein [K02040]
pstC (ACQCPR_11035): (GenBank) phosphate ABC transporter permease subunit PstC [K02037]
pstA (ACQCPR_11030): (GenBank) phosphate ABC transporter permease PstA [K02038]
pstB (ACQCPR_11025): (GenBank) phosphate ABC transporter ATP-binding protein PstB [K02036; EC 7.3.2.1]
ACQCPR_01675: PhnD/SsuA/transferrin family substrate-binding protein [K02044]
phnE (ACQCPR_01685): (GenBank) phosphonate ABC transporter, permease protein PhnE [K02042]
ACQCPR_01690: ABC transporter permease subunit [K02042]
phnC (ACQCPR_01680): (GenBank) phosphonate ABC transporter ATP-binding protein [K02041; EC 7.3.2.2]
ACQCPR_03760: amino acid ABC transporter ATP-binding protein [K10041; EC 7.4.2.1]
ACQCPR_18295: transporter substrate-binding domain-containing protein [K16957]
ACQCPR_18300: amino acid ABC transporter permease [K16958]
ACQCPR_18305: amino acid ABC transporter permease [K16959]
ACQCPR_18310: amino acid ABC transporter ATP-binding protein [K16960; EC 7.4.2.1]
ACQCPR_03755: amino acid ABC transporter permease [K17077]
ACQCPR_19555: amino acid ABC transporter permease [K17073]
ACQCPR_19560: transporter substrate-binding domain-containing protein [K17073]
ACQCPR_19550: amino acid ABC transporter ATP-binding protein [K17076]
ACQCPR_08395: ABC transporter substrate-binding protein [K01999]
ACQCPR_08400: branched-chain amino acid ABC transporter permease [K01997]
ACQCPR_08405: branched-chain amino acid ABC transporter permease [K01998]
ACQCPR_08410: ABC transporter ATP-binding protein [K01995]
ACQCPR_08415: ABC transporter ATP-binding protein [K01996]
ACQCPR_08325: MetQ/NlpA family ABC transporter substrate-binding protein [K02073]
ACQCPR_13585: MetQ/NlpA family ABC transporter substrate-binding protein [K02073]
ACQCPR_19690: MetQ/NlpA family ABC transporter substrate-binding protein [K02073]
ACQCPR_08315: methionine ABC transporter permease [K02072]
ACQCPR_13590: methionine ABC transporter permease [K02072]
ACQCPR_19695: methionine ABC transporter permease [K02072]
ACQCPR_08320: methionine ABC transporter ATP-binding protein [K02071]
ACQCPR_13595: methionine ABC transporter ATP-binding protein [K02071]
ACQCPR_19700: methionine ABC transporter ATP-binding protein [K02071]
ACQCPR_05195: peptide ABC transporter substrate-binding protein [K15580]
opp3b (ACQCPR_05200): (GenBank) oligopeptide ABC transporter permease [K15581]
opp3C (ACQCPR_05205): (GenBank) oligopeptide ABC transporter permease [K15582]
ACQCPR_05210: ABC transporter ATP-binding protein [K15583]
ACQCPR_05215: ABC transporter ATP-binding protein [K10823]
ACQCPR_15280: ABC transporter substrate-binding protein [K12368]
ACQCPR_19290: peptide ABC transporter substrate-binding protein [K16199]
ACQCPR_19305: ABC transporter permease [K16200]
ACQCPR_19300: ABC transporter permease [K16201]
ACQCPR_19295: ABC transporter ATP-binding protein [K16202]
cntA (ACQCPR_09570): (GenBank) staphylopine-dependent metal ABC transporter substrate-binding lipoprotein [K15584]
opp1B (ACQCPR_09565): (GenBank) nickel/cobalt ABC transporter permease [K15585]
cntC (ACQCPR_09560): (GenBank) staphylopine uptake ABC transporter permease subunit CntC [K15586]
cntD (ACQCPR_09555): (GenBank) staphylopine uptake ABC transporter ATP-binding protein CntD [K15587; EC 7.2.2.11]
ACQCPR_09550: ABC transporter ATP-binding protein [K10824; EC 7.2.2.11]
ACQCPR_13855: iron-siderophore ABC transporter substrate-binding protein [K25286]
ACQCPR_13850: FecCD family ABC transporter permease [K23186]
ACQCPR_13845: FecCD family ABC transporter permease [K23187]
ACQCPR_13840: ABC transporter ATP-binding protein [K23188; EC 7.2.2.17, 7.2.2.-]
ACQCPR_12870: metal ABC transporter solute-binding protein, Zn/Mn family [K09815]
ACQCPR_11100: metal ABC transporter permease [K09816]
ACQCPR_11105: metal ABC transporter ATP-binding protein [K09817; EC 7.2.2.20]
ACQCPR_00945: biotin transporter BioY [K03523]
ACQCPR_10055: biotin transporter BioY [K03523]
ACQCPR_01425: energy-coupling factor transporter transmembrane component T family protein [K16785]
ACQCPR_13895: energy-coupling factor transporter transmembrane component T family protein [K16785]
ACQCPR_18925: energy-coupling factor transporter transmembrane component T family protein [K16785]
ACQCPR_18935: energy-coupling factor ABC transporter ATP-binding protein [K16786; EC 7.-.-.-]
ACQCPR_18930: energy-coupling factor ABC transporter ATP-binding protein [K16787; EC 7.-.-.-]
ACQCPR_04370: ABC transporter permease [K19310]
ACQCPR_04365: ABC transporter ATP-binding protein [K19309]
ACQCPR_02470: ABC transporter permease [K11632]
ACQCPR_18715: FtsX-like permease family protein [K11632]
ACQCPR_19090: FtsX-like permease family protein [K11632]
ACQCPR_02465: ABC transporter ATP-binding protein [K11631]
ACQCPR_18720: ABC transporter ATP-binding protein [K11631]
ACQCPR_19095: ABC transporter ATP-binding protein [K11631]
ACQCPR_09910: ABC transporter ATP-binding protein [K19340]
ftsX (ACQCPR_05010): (GenBank) permease-like cell division protein FtsX [K09811]
ftsE (ACQCPR_05005): (GenBank) cell division ATP-binding protein FtsE [K09812]
ACQCPR_17820: ABC transporter permease [K16918]
ACQCPR_17825: ABC transporter ATP-binding protein [K16920]
ACQCPR_09480: ABC transporter transmembrane domain-containing protein [K18889]
ACQCPR_14955: ABC transporter ATP-binding protein [K18889]
ACQCPR_09475: ABC transporter ATP-binding protein [K18890]
ACQCPR_14950: ABC transporter ATP-binding protein [K18890]
ACQCPR_17605: ABC transporter ATP-binding protein [K18104; EC 7.6.2.2]
ACQCPR_02910: ABC transporter ATP-binding protein [K18887]
ACQCPR_17640: ABC transporter ATP-binding protein [K18887]
ACQCPR_02915: ABC transporter ATP-binding protein [K18888]
ACQCPR_17635: ABC transporter ATP-binding protein [K18888]
abc-f (ACQCPR_18175): (GenBank) ribosomal protection-like ABC-F family protein [K18231]

This pathway is ABC transporters - Psychrobacillus psychrodurans.
KEGG pathway ppsn02010
Class: Environmental Information Processing > Membrane transport
